Organism: Pseudoxanthomonas suwonensis. Proteins placed by automatic annotation (unreviewed entries).

Sub-pathway: AMP from IMP
Step 1 of 2: adenylosuccinate synthase (EC 6.3.4.4). Genes: purA (WQ53_02925, A0A0E3ULX6)
  IMP + L-aspartate + GTP = N(6)-(1,2-dicarboxyethyl)-AMP + GDP + phosphate + 2 H(+) [RHEA:15753]
Step 2 of 2: adenylosuccinate lyase (EC 4.3.2.2). Genes: WQ53_14495 (A0A0E3Z322)
  N(6)-(1,2-dicarboxyethyl)-AMP = fumarate + AMP [RHEA:16853]
  (2S)-2-[5-amino-1-(5-phospho-beta-D-ribosyl)imidazole-4-carboxamido]succinate = 5-amino-1-(5-phospho-beta-D-ribosyl)imidazole-4-carboxamide + fumarate [RHEA:23920]

Pathway: AMP biosynthesis via de novo pathway (purine metabolism) in Pseudoxanthomonas suwonensis.
